Siroheme biosynthesis in Pseudomonas linyingensis

Class: Porphyrin-containing compound metabolism. Proteins placed by automatic annotation (unreviewed entries).

Sub-pathway: precorrin-2 from uroporphyrinogen III
Step 1 of 1: uroporphyrinogen-III C-methyltransferase (EC 2.1.1.107); precorrin-2 dehydrogenase (EC 1.3.1.76); sirohydrochlorin ferrochelatase (EC 4.99.1.4). Genes: cysG (SAMN05216201_106251, A0A1H6XJD4)
  uroporphyrinogen III + 2 S-adenosyl-L-methionine = precorrin-2 + 2 S-adenosyl-L-homocysteine + H(+) [RHEA:32459]
  precorrin-2 + NAD(+) = sirohydrochlorin + NADH + 2 H(+) [RHEA:15613]
  siroheme + 2 H(+) = sirohydrochlorin + Fe(2+) [RHEA:24360]

Not placed at a step:
Other members. Genes: SAMN05216201_103281 (A0A1H6UW26)
